Organism: Kalanchoe laxiflora
Source: KlaxifloraCyc enzyme list, placed on PMN pathways by enzyme name (computationally predicted pathway/genome database)

Steps:
1. L-threonine => (Z)-2-aminobutenoate + H2O
   enzyme: threonine deaminase, encoded by Kalax.0536s0001, Kalax.2832s0001, Kalax.0081s0030, Kalax.0286s0021, Kalax.0201s0001, Kalax.0096s0001
2. (Z)-2-aminobutenoate => 2-iminobutanoate (spontaneous)
3. 2-iminobutanoate + H2O => 2-oxobutanoate + ammonium (EC 3.5.99.10; spontaneous)
   follows step 1
4. H+ + pyruvate + 2-oxobutanoate => (S)-2-aceto-2-hydroxybutanoate + CO2 (EC 2.2.1.6)
   no enzyme is linked to this step in the database
   follows step 1
5. H+ + (S)-2-aceto-2-hydroxybutanoate + NADPH => (R)-2,3-dihydroxy-3-methylpentanoate + NADP+ (EC 1.1.1.86)
   no enzyme is linked to this step in the database
6. (R)-2,3-dihydroxy-3-methylpentanoate => (3S)-3-methyl-2-oxopentanoate + H2O (EC 4.2.1.9)
   no enzyme is linked to this step in the database
7. L-glutamate + (3S)-3-methyl-2-oxopentanoate => L-isoleucine + 2-oxoglutarate (EC 2.6.1.42)
   no enzyme is linked to this step in the database

Genes (6): Kalax.0536s0001, Kalax.2832s0001, Kalax.0081s0030, Kalax.0286s0021, Kalax.0201s0001, Kalax.0096s0001

This is the pathway L-isoleucine biosynthesis I (from threonine)

Identifier: ILEUSYN-PWY
Pathway class: L-isoleucine Biosynthesis
Part of: superpathway of branched chain amino acid biosynthesis; superpathway of L-isoleucine biosynthesis I; superpathway of isoleucine and valine biosynthesis
Linked pathways: L-threonine -> L-threonine biosynthesis
Evidence in the reference record: experimental

Summary (from the reference record of this pathway):
All three branched-chain amino acids, leucine, isoleucine and valine, are essential amino acids, which human and animals must obtain from their diet. The biosynthesis pathways in plants are largely inferred from microbial pathways. Valine and leucine are both derived from pyruvate. Their biosynthesis shares the same initial steps. On the other hand, isoleucine is derived from threonine. However, the isoleucine biosynthesis pathway is almost parallel to valine biosynthesis, except for its first step which involves a threonine deaminase. These two pathways share four common enzymes, each enzyme has dual substrate specificity. Many steps in the branched-chain amino acid biosynthesis pathways are commercially significant targets for herbicides. They include threonine deaminase, acetolactate synthase, and ketol-acid reductoisomerase. This pathway occurs in plastids.
